Pathway: Galactose metabolism - Metarhizium brunneum
KEGG pathway mbrn00052
Organism: Metarhizium brunneum (Eukaryotes > Fungi > Ascomycetes > Sordariomycetes)
Derived from the reference map by orthology, which does not show that the pathway is active here.
Class: Metabolism > Carbohydrate metabolism

## Galactose degradation, Leloir pathway, galactose => alpha-D-glucose-1P (module M00632, complete in this genome)
1) D-Galactose <=> alpha-D-Galactose (R10619, EC 5.1.3.3). Catalysed by aldose 1-epimerase: G6M90_00g034880 (26239446), GAL10_0 (26240346), FSL3 (26247060).
2) alpha-D-Galactose => alpha-D-Galactose 1-phosphate. ATP + alpha-D-Galactose <=> ADP + alpha-D-Galactose 1-phosphate (R01092, EC 2.7.1.6). Catalysed by galactokinase: gal1 (26243196).
3) alpha-D-Galactose 1-phosphate + UDP-glucose <=> UDP-alpha-D-galactose + D-Glucose 1-phosphate. UDP-glucose + alpha-D-Galactose 1-phosphate <=> D-Glucose 1-phosphate + UDP-alpha-D-galactose (R00955, EC 2.7.7.12). Catalysed by UDPglucose--hexose-1-phosphate uridylyltransferase: gal7 (26242126).
4) UDP-alpha-D-galactose <=> UDP-glucose. UDP-glucose <=> UDP-alpha-D-galactose (R00291, EC 5.1.3.2). Catalysed by UDP-glucose 4-epimerase: GAL10_1 (26242066), UGE2 (26242590), UGE5 (26246409).

## Further reactions
- UDP-alpha-D-galactose <=> UDP-alpha-D-galactofuranose (R00505, EC 5.4.99.9). Catalysed by UDP-galactopyranose mutase: G6M90_00g045660 (26242035), G6M90_00g069870 (26246560).
- D-Galactonate => 2-Dehydro-3-deoxy-D-galactonate. D-Galactonate <=> 2-Dehydro-3-deoxy-D-galactonate + H2O (R03033, EC 4.2.1.6). Catalysed by galactonate dehydratase: dgoD (26246964).
- D-Tagatose 6-phosphate <=> D-Tagatose 1,6-bisphosphate. D-Tagatose 6-phosphate + ATP <=> D-Tagatose 1,6-bisphosphate + ADP (R03236, EC 2.7.1.11). Catalysed by 6-phosphofructokinase 1: pfkA (26244699).
- D-Tagatose 6-phosphate <=> D-Tagatose 1,6-bisphosphate. CTP + D-Tagatose 6-phosphate <=> CDP + D-Tagatose 1,6-bisphosphate (R03237, EC 2.7.1.11). Catalysed by 6-phosphofructokinase 1: pfkA.
- D-Tagatose 6-phosphate <=> D-Tagatose 1,6-bisphosphate. UTP + D-Tagatose 6-phosphate <=> UDP + D-Tagatose 1,6-bisphosphate (R03238, EC 2.7.1.11). Catalysed by 6-phosphofructokinase 1: pfkA.
- D-Tagatose 6-phosphate <=> D-Tagatose 1,6-bisphosphate. ITP + D-Tagatose 6-phosphate <=> IDP + D-Tagatose 1,6-bisphosphate (R03239, EC 2.7.1.11). Catalysed by 6-phosphofructokinase 1: pfkA.
- D-Galactose => D-Galactonate. D-Galactose + Oxygen + H2O <=> D-Galactonate + Hydrogen peroxide (R01098, EC 1.1.3.9). Catalysed by galactose oxidase: GAOA (26245144).
- Lactose => alpha-D-Glucose + D-Galactose. Lactose + H2O <=> alpha-D-Glucose + D-Galactose (R01678, EC 3.2.1.23). Catalysed by beta-galactosidase: LAC4 (26239529).
- alpha-D-Glucose <=> alpha-D-Glucose 6-phosphate. ATP + alpha-D-Glucose <=> ADP + alpha-D-Glucose 6-phosphate (R01786, EC 2.7.1.1). Catalysed by hexokinase: hxkA_1 (26239789), hxkA_2 (26240607), glkA (26243007).
- Galactan => D-Galactose. Galactan + H2O <=> D-Galactose + Galactan (R01105, EC 3.2.1.23). Catalysed by beta-galactosidase: LAC4.
- alpha-D-Galactosyl-(1->3)-1D-myo-inositol <=> D-Galactose + myo-Inositol. alpha-D-Galactosyl-(1->3)-1D-myo-inositol + H2O <=> myo-Inositol + D-Galactose (R01194, EC 3.2.1.22). Catalysed by alpha-galactosidase: G6M90_00g046780 (26242143), agl2 (26242275), agl3 (26243381), aglA (26246960).
- Raffinose => Sucrose. Raffinose + H2O <=> D-Galactose + Sucrose (R01103, EC 3.2.1.22). Catalysed by alpha-galactosidase: G6M90_00g046780, agl2, agl3, aglA.
- Sucrose => D-Glucose + D-Fructose. Sucrose + H2O <=> D-Fructose + D-Glucose (R00801, EC 3.2.1.10, 3.2.1.20, 3.2.1.26). Catalysed by oligo-1,6-glucosidase: MAL2_1 (26243700), MAL2_0 (26245218); alpha-glucosidase: G6M90_00g043870 (26240285), mal1 (26240833), G6M90_00g112190 (90968269); beta-fructofuranosidase: SUC2 (26241760).
- Raffinose => Melibiose. Raffinose + H2O <=> Melibiose + D-Fructose (R02410, EC 3.2.1.26). Catalysed by beta-fructofuranosidase: SUC2.
- Melibiose => D-Galactose + D-Glucose. Melibiose + H2O <=> D-Galactose + D-Glucose (R01101, EC 3.2.1.22). Catalysed by alpha-galactosidase: G6M90_00g046780, agl2, agl3, aglA.
- Stachyose => D-Galactose + Raffinose. Stachyose + H2O <=> Raffinose + D-Galactose (R03634, EC 3.2.1.22). Catalysed by alpha-galactosidase: G6M90_00g046780, agl2, agl3, aglA.
- Stachyose => D-Gal alpha 1->6D-Gal alpha 1->6D-Glucose. Stachyose + H2O <=> D-Gal alpha 1->6D-Gal alpha 1->6D-Glucose + D-Fructose (R03635, EC 3.2.1.26). Catalysed by beta-fructofuranosidase: SUC2.
- D-Gal alpha 1->6D-Gal alpha 1->6D-Glucose => Melibiose + D-Galactose. D-Gal alpha 1->6D-Gal alpha 1->6D-Glucose + H2O <=> D-Galactose + Melibiose (R05549, EC 3.2.1.22). Catalysed by alpha-galactosidase: G6M90_00g046780, agl2, agl3, aglA.
- D-Glucose 1-phosphate <=> UDP-glucose. UTP + D-Glucose 1-phosphate <=> Diphosphate + UDP-glucose (R00289, EC 2.7.7.9). Catalysed by UTP--glucose-1-phosphate uridylyltransferase: G6M90_00g101420 (26240628).
- D-Glucose 1-phosphate <=> alpha-D-Glucose 6-phosphate (R00959, EC 5.4.2.2). Catalysed by phosphoglucomutase: pgmA (26240505).
- 3-beta-D-Galactosyl-sn-glycerol <=> Glycerol + D-Galactose. 3-beta-D-Galactosyl-sn-glycerol + H2O <=> D-Galactose + Glycerol (R01104, EC 3.2.1.22). Catalysed by alpha-galactosidase: G6M90_00g046780, agl2, agl3, aglA.
- Epimelibiose <=> D-Mannose + D-Galactose. Epimelibiose + H2O <=> D-Mannose + D-Galactose (R01329, EC 3.2.1.22). Catalysed by alpha-galactosidase: G6M90_00g046780, agl2, agl3, aglA.
- Melibiitol <=> D-Sorbitol + D-Galactose. Melibiitol + H2O <=> D-Sorbitol + D-Galactose (R02926, EC 3.2.1.22). Catalysed by alpha-galactosidase: G6M90_00g046780, agl2, agl3, aglA.

## Modules complete in this genome
- Galactose degradation, Leloir pathway, galactose => alpha-D-glucose-1P (M00632)
- UDP-Gal biosynthesis, Gal => UDP-Gal (M00554)
- UDP-Galf biosynthesis, UDP-Glc => UDP-Galf (M01004)
